Biotin metabolism - Granulicella tundricola
KEGG pathway acm00780
Organism: Granulicella tundricola (Prokaryotes > Bacteria > Acidobacteriota > Granulicella)
Derived from the reference map by orthology, which does not show that the pathway is active here.
Class: Metabolism > Metabolism of cofactors and vitamins

Biotin (vitamin H or vitamin B7) is the essential cofactor of biotin-dependent carboxylases, such as pyruvate carboxylase and acetyl-CoA carboxylase. Mammals cannot synthesize biotin, while in bacteria, fungi, and plants it is synthesized from pimelate thioester through different pathways. In E. coli and many organisms, pimelate thioester is derived from malonyl-ACP. The pathway starts with the methylation to malonyl-ACP methyl ester, followed by the fatty acid chain elongation cycle to form pimeloyl-ACP methyl ester, which is then demethylated to form pimeloyl-ACP. Pimeloyl-ACP is converted to biotin through the final four steps in the biotin bicyclic ring assembly, which are conserved among biotin-producing organisms. In B. subtilis, biotin is derived from pimeloyl-ACP formed by oxidative cleavage of long-chain acyl-ACPs. Some bacteria synthesize biotin from pimeloyl-CoA derived from pimelate. Biotin is covalently attached to biotin-dependent carboxylase by biotin protein ligase, also known as holocarboxylase synthase in mammals, to form an active holocarboxylase. After degradation of the biotinylated carboxylase into biocytin, it is further degraded by biotinidase to release free biotin, which is recycled in holocarboxylase synthesis. Biotin is catabolized by beta-oxidation of the valeric acid side chain or oxidation of sulfur in the heterocyclic ring.

Pimeloyl-ACP biosynthesis, BioC-BioH pathway, malonyl-ACP => pimeloyl-ACP (module M00572, partly present):
1) Malonyl-[acyl-carrier protein] => Malonyl-[acp] methyl ester. Reaction R09543. No gene is listed for this step.
2) Malonyl-[acp] methyl ester => 3-Ketoglutaryl-[acp] methyl ester. Malonyl-[acp] methyl ester + Malonyl-[acyl-carrier protein] <=> 3-Ketoglutaryl-[acp] methyl ester + CO2 + Acyl-carrier protein (R10115, EC 2.3.1.179). Catalysed by 3-oxoacyl-[acyl-carrier-protein] synthase II: AciX9_1781, AciX9_3540.
3) 3-Ketoglutaryl-[acp] methyl ester => 3-Hydroxyglutaryl-[acp] methyl ester. 3-Ketoglutaryl-[acp] methyl ester + NADPH + H+ <=> 3-Hydroxyglutaryl-[acp] methyl ester + NADP+ (R10116, EC 1.1.1.100). Catalysed by 3-oxoacyl-[acyl-carrier protein] reductase: AciX9_0193, AciX9_0676, AciX9_2850, AciX9_0690, AciX9_1069, AciX9_0137, AciX9_3966, AciX9_0488, AciX9_2217.
4) 3-Hydroxyglutaryl-[acp] methyl ester => Enoylglutaryl-[acp] methyl ester. 3-Hydroxyglutaryl-[acp] methyl ester <=> Enoylglutaryl-[acp] methyl ester + H2O (R10117, EC 4.2.1.59). Catalysed by 3-hydroxyacyl-[acyl-carrier-protein] dehydratase: AciX9_0678.
5) Enoylglutaryl-[acp] methyl ester => Glutaryl-[acp] methyl ester. Enoylglutaryl-[acp] methyl ester + NADPH + H+ <=> Glutaryl-[acp] methyl ester + NADP+ (R10118, EC 1.3.1.10). Catalysed by enoyl-[acyl-carrier protein] reductase I: AciX9_1295.
6) Glutaryl-[acp] methyl ester => 3-Ketopimeloyl-[acp] methyl ester. Glutaryl-[acp] methyl ester + Malonyl-[acyl-carrier protein] <=> 3-Ketopimeloyl-[acp] methyl ester + CO2 + Acyl-carrier protein (R10119, EC 2.3.1.179). Catalysed by 3-oxoacyl-[acyl-carrier-protein] synthase II: AciX9_1781, AciX9_3540.
7) 3-Ketopimeloyl-[acp] methyl ester => 3-Hydroxypimeloyl-[acp] methyl ester. 3-Ketopimeloyl-[acp] methyl ester + NADPH + H+ <=> 3-Hydroxypimeloyl-[acp] methyl ester + NADP+ (R10120, EC 1.1.1.100). Catalysed by 3-oxoacyl-[acyl-carrier protein] reductase: AciX9_0193, AciX9_0676, AciX9_2850, AciX9_0690, AciX9_1069, AciX9_0137, AciX9_3966, AciX9_0488, AciX9_2217.
8) 3-Hydroxypimeloyl-[acp] methyl ester => Enoylpimeloyl-[acp] methyl ester. 3-Hydroxypimeloyl-[acp] methyl ester <=> Enoylpimeloyl-[acp] methyl ester + H2O (R10121, EC 4.2.1.59). Catalysed by 3-hydroxyacyl-[acyl-carrier-protein] dehydratase: AciX9_0678.
9) Enoylpimeloyl-[acp] methyl ester => Pimeloyl-[acyl-carrier protein] methyl ester. Enoylpimeloyl-[acp] methyl ester + NADPH + H+ <=> Pimeloyl-[acyl-carrier protein] methyl ester + NADP+ (R10122, EC 1.3.1.10). Catalysed by enoyl-[acyl-carrier protein] reductase I: AciX9_1295.
10) Pimeloyl-[acyl-carrier protein] methyl ester => Pimeloyl-[acyl-carrier protein]. Reaction R09725. No gene is listed for this step.

Further reactions:
Biotin => Biotinyl-5'-AMP. ATP + Biotin <=> Diphosphate + Biotinyl-5'-AMP (R01074, EC 6.3.4.15). Catalysed by BirA family transcriptional regulator, biotin operon repressor / biotin---[acetyl-CoA-carboxylase] ligase: AciX9_3354.
Biotinyl-5'-AMP => Holo-[carboxylase]. Biotinyl-5'-AMP + Apo-[carboxylase] <=> AMP + Holo-[carboxylase] (R05145, EC 6.3.4.15). Catalysed by BirA family transcriptional regulator, biotin operon repressor / biotin---[acetyl-CoA-carboxylase] ligase: AciX9_3354.
